Organism: Roseiflexus castenholzii DSM 13941. Proteins placed by automatic annotation (unreviewed entries).

Sub-pathway: D-ribulose 5-phosphate from D-glucose 6-phosphate (oxidative stage)
Step 1 of 3: glucose-6-phosphate dehydrogenase (NADP(+)) (EC 1.1.1.49); glucose-6-phosphate dehydrogenase [NAD(P)(+)] (EC 1.1.1.363). Genes: zwf (Rcas_1852, A7NKC3)
  D-glucose 6-phosphate + NADP(+) = 6-phospho-D-glucono-1,5-lactone + NADPH + H(+) [RHEA:15841]

Pathway: pentose phosphate pathway (carbohydrate degradation) in Roseiflexus castenholzii DSM 13941.
